Thiamine metabolism - Chitinibacter bivalviorum
KEGG pathway chiz00730
Organism: Chitinibacter bivalviorum (Prokaryotes > Bacteria > Betaproteobacteria > Chitinibacter)
Derived from the reference map by orthology, which does not show that the pathway is active here.
Class: Metabolism > Metabolism of cofactors and vitamins

[Thiamine salvage pathway, HMP/HET => TMP (module M00899, complete in this genome)]
(1) 5-(2-Hydroxyethyl)-4-methylthiazole => 4-Methyl-5-(2-phosphooxyethyl)thiazole. ATP + 5-(2-Hydroxyethyl)-4-methylthiazole <=> ADP + 4-Methyl-5-(2-phosphooxyethyl)thiazole (R04448, EC 2.7.1.50). Catalysed by hydroxyethylthiazole kinase: thiM (HQ393_06545).
(2) New starting compound: 4-Amino-5-hydroxymethyl-2-methylpyrimidine => 4-Amino-2-methyl-5-(phosphooxymethyl)pyrimidine. ATP + 4-Amino-5-hydroxymethyl-2-methylpyrimidine <=> ADP + 4-Amino-2-methyl-5-(phosphooxymethyl)pyrimidine (R03471, EC 2.7.1.49). Catalysed by hydroxymethylpyrimidine/phosphomethylpyrimidine kinase: thiD (HQ393_06535), HQ393_13605.
(3) 4-Amino-2-methyl-5-(phosphooxymethyl)pyrimidine => 4-Amino-5-hydroxymethyl-2-methylpyrimidine diphosphate. ATP + 4-Amino-2-methyl-5-(phosphooxymethyl)pyrimidine <=> ADP + 4-Amino-5-hydroxymethyl-2-methylpyrimidine diphosphate (R04509, EC 2.7.4.7). Catalysed by hydroxymethylpyrimidine/phosphomethylpyrimidine kinase: thiD, HQ393_13605.
(4) 4-Amino-5-hydroxymethyl-2-methylpyrimidine diphosphate + 4-Methyl-5-(2-phosphooxyethyl)thiazole => Thiamin monophosphate. 4-Amino-5-hydroxymethyl-2-methylpyrimidine diphosphate + 4-Methyl-5-(2-phosphooxyethyl)thiazole <=> Diphosphate + Thiamin monophosphate (R03223, EC 2.5.1.3). Catalysed by thiamine-phosphate pyrophosphorylase: thiE (HQ393_06540).

[Thiamine biosynthesis, prokaryotes, AIR (+ DXP/tyrosine) => TMP/TPP (module M00127, partly present)]
(1) Sulfur-carrier protein => Adenylyl-[sulfur-carrier protein]. Reaction R07459. No gene is listed for this step.
(2) Adenylyl-[sulfur-carrier protein] => Thiocarboxy-[sulfur-carrier protein]. Reaction R07461. No gene is listed for this step.
(3) New starting compound: L-Tyrosine => Iminoglycine. Reaction R10246. No gene is listed for this step.
(4) 1-Deoxy-D-xylulose 5-phosphate + Iminoglycine + Thiocarboxy-[sulfur-carrier protein] => 2-[(2R,5Z)-2-Carboxy-4-methylthiazol-5(2H)-ylidene]ethyl phosphate. 1-Deoxy-D-xylulose 5-phosphate + Iminoglycine + Thiocarboxy-[sulfur-carrier protein] <=> 2-[(2R,5Z)-2-Carboxy-4-methylthiazol-5(2H)-ylidene]ethyl phosphate + Sulfur-carrier protein + 2 H2O (R10247, EC 2.8.1.10). Catalysed by thiazole synthase: HQ393_00535.
(5) 2-[(2R,5Z)-2-Carboxy-4-methylthiazol-5(2H)-ylidene]ethyl phosphate => 2-(2-Carboxy-4-methylthiazol-5-yl)ethyl phosphate. Reaction R09977. No gene is listed for this step.
(6) New starting compound: Aminoimidazole ribotide => 4-Amino-2-methyl-5-(phosphooxymethyl)pyrimidine. Aminoimidazole ribotide + S-Adenosyl-L-methionine <=> 4-Amino-2-methyl-5-(phosphooxymethyl)pyrimidine + 5'-Deoxyadenosine + L-Methionine + Formate + CO (R03472, EC 4.1.99.17). Catalysed by phosphomethylpyrimidine synthase: thiC (HQ393_01370).
(7) 4-Amino-2-methyl-5-(phosphooxymethyl)pyrimidine => 4-Amino-5-hydroxymethyl-2-methylpyrimidine diphosphate. Reaction R04509 (thiD, HQ393_13605), as in step 3 of module M00899.
(8) 4-Amino-5-hydroxymethyl-2-methylpyrimidine diphosphate + 2-(2-Carboxy-4-methylthiazol-5-yl)ethyl phosphate => Thiamin monophosphate. 4-Amino-5-hydroxymethyl-2-methylpyrimidine diphosphate + 2-(2-Carboxy-4-methylthiazol-5-yl)ethyl phosphate <=> Thiamin monophosphate + Diphosphate + CO2 (R10712, EC 2.5.1.3). Catalysed by thiamine-phosphate pyrophosphorylase: thiE.
(9) Thiamin monophosphate => Thiamin diphosphate. ATP + Thiamin monophosphate <=> ADP + Thiamin diphosphate (R00617, EC 2.7.4.16). Catalysed by thiamine-monophosphate kinase: thiL (HQ393_04690).

[Further reactions]
Thiamin monophosphate => Thiamine. Thiamin monophosphate + H2O <=> Thiamine + Orthophosphate (R02135, EC 3.1.3.1, 3.1.3.100). Catalysed by alkaline phosphatase: HQ393_00410, HQ393_00415; ribosome biogenesis GTPase / thiamine phosphate phosphatase: rsgA (HQ393_07295).
Thiamin diphosphate => Thiamin monophosphate. Thiamin diphosphate + H2O <=> Thiamin monophosphate + Orthophosphate (R00615, EC 3.6.1.-). Catalysed by ribosome biogenesis GTPase / thiamine phosphate phosphatase: rsgA.
Thiamin diphosphate => Thiamin triphosphate. Thiamin diphosphate + ADP <=> Thiamin triphosphate + AMP (R11319, EC 2.7.4.3). Catalysed by adenylate kinase: adk (HQ393_00800).
D-Glyceraldehyde 3-phosphate + Pyruvate => 1-Deoxy-D-xylulose 5-phosphate. Pyruvate + D-Glyceraldehyde 3-phosphate <=> 1-Deoxy-D-xylulose 5-phosphate + CO2 (R05636, EC 2.2.1.7). Catalysed by 1-deoxy-D-xylulose-5-phosphate synthase: dxs (HQ393_02515).
[Enzyme]-cysteine + L-Cysteine => [Enzyme]-S-sulfanylcysteine. [Enzyme]-cysteine + L-Cysteine <=> [Enzyme]-S-sulfanylcysteine + L-Alanine (R07460, EC 2.8.1.7). Catalysed by cysteine desulfurase: HQ393_08635.

[Modules complete in this genome]
Thiamine salvage pathway, HMP/HET => TMP (M00899)
